Dorso-ventral axis formation - Coccinella septempunctata (seven-spotted ladybird)
KEGG pathway cset04320
Organism: Coccinella septempunctata (seven-spotted ladybird) (Eukaryotes > Animals > Insects > Coleoptera)
Genes are placed on KEGG's reference pathway by orthology. The organism may not use every step.
Class: Organismal Systems > Development and regeneration

## Interactions and regulation (reference wiring, genes placed by orthology)
Key: -> activation, -| inhibition, => induced expression, =| repressed expression, --- binding, -+- dissociation, ..> indirect effect, -/- lost interaction, ... state change.
Egfr -> drk
Sos --- drk
Ras85D --- drk
123321858 [MAP2K1]/123318986 [MAP2K1] phosphorylates rl
rl -| 123309660 [ETV6_7]
the complex of spir + 123313248 [FMN2] -> 123311416 [K10]
123311416 [K10] ..> sqd

## Genes
Egfr (123318168): epidermal growth factor receptor isoform X1 [K04361; EC 2.7.10.1]
drk (123316742): growth factor receptor-bound protein 2 [K04364]
Sos (123319733): protein son of sevenless [K03099]
Ras85D (123316138): ras-like protein 1 [K07827]
123321858: dual specificity mitogen-activated protein kinase kinase dSOR1-like [K04368; EC 2.7.12.2]
123318986: dual specificity mitogen-activated protein kinase kinase dSOR1-like [K04368; EC 2.7.12.2]
rl (123314242): mitogen-activated protein kinase 1 isoform X1 [K04371; EC 2.7.11.24]
123309660: ets DNA-binding protein pokkuri [K03211]
br (123316552): broad-complex core protein isoforms 1/2/3/4/5-like isoform X1 [K02174]
N (123315017): neurogenic locus Notch protein isoform X1 [K02599]
123310557: beta-1,4-mannosyltransferase egh [K02359; EC 2.4.1.-]
123317488: beta-1,3-galactosyltransferase brn-like [K02175; EC 2.4.1.62, 2.4.1.-]
123317489: beta-1,3-galactosyltransferase brn-like [K02175; EC 2.4.1.62, 2.4.1.-]
orb2 (123322436): cytoplasmic polyadenylation element-binding protein 2 [K02602]
orb (123318674): cytoplasmic polyadenylation element-binding protein 1 isoform X1 [K02602]
aub (123306632): piwi-like protein Siwi isoform X1 [K02156]
123310581: piwi-like protein Ago3 [K02156]
sqd (123318611): RNA-binding protein squid isoform X1 [K03102]
123314392: CUGBP Elav-like family member 1 isoform X1 [K02177]
123311416: DNA-binding protein K10-like isoform X1 [K02524]
123313248: protein cappuccino-like isoform X1 [K02184]
spir (123311425): protein spire [K02098]
